5-phospho-alpha-D-ribose 1-diphosphate biosynthesis in Phaethon lepturus

Class: Metabolic intermediate biosynthesis. Proteins placed by automatic annotation (unreviewed entries).

Sub-pathway: 5-phospho-alpha-D-ribose 1-diphosphate from D-ribose 5-phosphate (route I)
Step 1 of 1: ribose-phosphate diphosphokinase (EC 2.7.6.1). Genes: N335_04105 (A0A091TNM4)
  D-ribose 5-phosphate + ATP = 5-phospho-alpha-D-ribose 1-diphosphate + AMP + H(+) [RHEA:15609]
